Protein modification > acetylation > N-terminal acetylase *(NatE/NAA50)
Solanum tuberosum, MapMan bin assignment (Mercator4 v7, UniTato)

Identifier: 18.2.5
Parent bin: Protein modification > acetylation

Genes assigned to this bin (4):
- PGSC0003DMG400008977
- Soltu.DM.06G019850
- Soltu.DM.08G016020
- Sotub09g010310
